Organism: Iocasia frigidifontis. Proteins placed by automatic annotation (unreviewed entries).

Sub-pathway: (S)-lactate from pyruvate
Step 1 of 1: L-lactate dehydrogenase (EC 1.1.1.27). Genes: ldh (GM661_03085, A0A8A7KGM5)
  (S)-lactate + NAD(+) = pyruvate + NADH + H(+) [RHEA:23444]

Pathway: pyruvate fermentation to lactate (fermentation) in Iocasia frigidifontis.
